phaeogem Halopteris paniculata: L-leucine biosynthesis
Organism: Halopteris paniculata
3 reactions and 7 genes.

1. 3-Carboxy-3-hydroxy-4-methylpentanoate 3-methyl-2-oxobutanoate-lyase (2-ISOPROPYLMALATESYN-RXN)
   acetyl-CoA + 3-methyl-2-oxobutanoate + H2O → (2S)-2-isopropylmalate + CoA + H+  (cytosol)
   Genes: (H_paniculata_contig428_10951_1) or (H_paniculata_contig428_10950_1) or (H_paniculata_contig13682_2268_1)

2. L-Leucine:2-oxoglutarate aminotransferase (BRANCHED-CHAINAMINOTRANSFERLEU-RXN)
   L-leucine + 2-oxoglutarate ⇌ L-glutamate + 4-methyl-2-oxopentanoate  (cytosol)
   Genes: (H_paniculata_contig6625_14500_1) or (H_paniculata_contig181_4376_1) or (H_paniculata_contig11753_1121_1) or (H_paniculata_contig2395_6480_1)

3. 2-Oxo-4-methyl-3-carboxypentanoate decarboxylation (RXN-7800)
   H+ + (2S)-2-isopropyl-3-oxosuccinate → 4-methyl-2-oxopentanoate + CO2  (cytosol)